Lipid metabolism > glycerolipid biosynthesis > phosphatidylglycerol > phosphatidylglycerophosphate synthase (PGPS)
Zostera marina, MapMan bin assignment (PLAZA 5.0)

Identifier: 5.2.7.2
Parent bin: Lipid metabolism > glycerolipid biosynthesis > phosphatidylglycerol

Genes assigned to this bin (2):
- Zosma01g17070
- Zosma03g13430
